A KEGG organism pathway
Organism: Raineyella fluvialis (Prokaryotes > Bacteria > Actinomycetota > Raineyella)
Genes are placed on KEGG's reference pathway by orthology. The organism may not use every step.

Genes:
- Rai3103_04355: AAA family ATPase [K03657; EC 5.6.2.4]
- Rai3103_12990: AAA family ATPase [K03657; EC 5.6.2.4]
- Rai3103_01235: AAA family ATPase [K03657; EC 5.6.2.4]
- Rai3103_10980: exodeoxyribonuclease VII large subunit [K03601; EC 3.1.11.6]
- Rai3103_10975: exodeoxyribonuclease VII small subunit [K03602; EC 3.1.11.6]
- ssb (Rai3103_05520): single-stranded DNA-binding protein [K03111]
- ssb (Rai3103_00305): single-stranded DNA-binding protein [K03111]
- dnaE (Rai3103_13485): DNA polymerase III subunit alpha [K02337; EC 2.7.7.7]
- Rai3103_06115: DNA polymerase III subunit beta [K02338; EC 2.7.7.7]
- Rai3103_03390: DNA polymerase III subunit gamma and tau [K02343; EC 2.7.7.7]
- holA (Rai3103_12320): DNA polymerase III subunit delta [K02340; EC 2.7.7.7]
- Rai3103_09705: hypothetical protein [K02341; EC 2.7.7.7]
- Rai3103_11615: endonuclease [K02342; EC 2.7.7.7]
- Rai3103_00410: hypothetical protein [K02342; EC 2.7.7.7]
- ligA (Rai3103_13385): NAD-dependent DNA ligase LigA [K01972; EC 6.5.1.2]

The pathway described above: Mismatch repair - Raineyella fluvialis
KEGG pathway rain03430
Class: Genetic Information Processing > Replication and repair

DNA mismatch repair (MMR) is a highly conserved biological pathway that plays a key role in maintaining genomic stability. MMR corrects DNA mismatches generated during DNA replication, thereby preventing mutations from becoming permanent in dividing cells. MMR also suppresses homologous recombination and was recently shown to play a role in DNA damage signaling. Defects in MMR are associated with genome-wide instability, predisposition to certain types of cancer including HNPCC, resistance to certain chemotherapeutic agents, and abnormalities in meiosis and sterility in mammalian systems. The Escherichia coli MMR pathway has been extensively studied and is well characterized. In E. coli, the mismatch-activated MutS-MutL-ATP complex licenses MutH to incise the nearest unmethylated GATC sequence. UvrD and an exonuclease generate a gap. This gap is filled by pol III and DNA ligase. The GATC sites are then methylated by Dam. Several human MMR proteins have been identified based on their homology to E. coli MMR proteins. These include human homologs of MutS and MutL. Although E. coli MutS and MutL proteins are homodimers, human MutS and MutL homologs are heterodimers. The role of hemimethylated dGATC sites as a signal for strand discrimination is not conserved from E. coli to human. Human MMR is presumed to be nick-directed in vivo, and is thought to discriminate daughter and template strands using a strand-specific nick.
